Arginine biosynthesis in Acidovorax carolinensis NA2

Genome GCF_002157165.1 (Betaproteobacteria); 11 of 12 orthologous groups present.

- ArgA, N-acetylglutamate synthase (COG1246; EC 2.3.1.1): CBP33_RS10800 (WP_086912557.1, 448 aa)
- ArgJ, Glutamate N-acetyltransferase (ornithine transacetylase) (COG1364; EC 2.3.1.1;EC 2.3.1.35): CBP33_RS15080 (WP_086913256.1, 409 aa)
- ArgB, N-acetylglutamate kinase (COG0548; EC 2.7.2.8): CBP33_RS02675 (WP_086911266.1, 296 aa), CBP33_RS10800 (WP_086912557.1, 448 aa)
- ArgC, N-acetyl-gamma-glutamylphosphate reductase (COG0002; EC 1.2.1.38): CBP33_RS18460 (WP_086913803.1, 310 aa)
- ArgD, Acetylornithine aminotransferase (COG4992; EC 2.6.1.11;EC 2.6.1.17): CBP33_RS04825 (WP_086911628.1, 398 aa)
- ArgE, Acetylornithine deacetylase (COG0624; EC 3.5.1.16): CBP33_RS01915 (WP_086911137.1, 389 aa), CBP33_RS04515 (WP_086911574.1, 413 aa), CBP33_RS04520 (WP_086911575.1, 592 aa), CBP33_RS09670 (WP_086912365.1, 401 aa), CBP33_RS18530 (WP_086913813.1, 496 aa)
- CarA, Carbamoylphosphate synthase small subunit (COG0505; EC 6.3.5.5): CBP33_RS12470 (WP_086912824.1, 391 aa)
- CarB, Carbamoylphosphate synthase large subunit (COG0458; EC 6.3.5.5): CBP33_RS12465 (WP_086912823.1, 1088 aa)
- ArgF, Ornithine carbamoyltransferase (COG0078; EC 2.1.3.3): CBP33_RS04820 (WP_086911627.1, 306 aa)
- ArgG, Argininosuccinate synthase (COG0137; EC 6.3.4.5): CBP33_RS11860 (WP_086912722.1, 444 aa)
- ArgH, Argininosuccinate lyase (COG0165; EC 4.3.2.1): CBP33_RS14015 (WP_086913084.1, 496 aa)
Not found in this genome: ArgD (COG0160)
